A KEGG organism pathway
Organism: Bradyrhizobium huanghuaihaiense CB3035
Derived from the reference map by orthology, which does not show that the pathway is active here.
Only part of this genome's gene assignments is listed here.

[Reactions]
- 5-Dehydro-4-deoxy-D-glucarate <=> 2,5-Dioxopentanoate. 5-Dehydro-4-deoxy-D-glucarate <=> 2,5-Dioxopentanoate + H2O + CO2 (R02279, EC 4.2.1.41). Catalysed by 5-dehydro-4-deoxyglucarate dehydratase: kdgD (N2603_15865).
- D-Galactarate <=> 5-Dehydro-4-deoxy-D-glucarate. D-Galactarate <=> 5-Dehydro-4-deoxy-D-glucarate + H2O (R05608, EC 4.2.1.42). Catalysed by galactarate dehydratase: garD (N2603_15850).

This pathway is Ascorbate and aldarate metabolism - Bradyrhizobium huanghuaihaiense CB3035.
KEGG pathway bhua00053
Class: Metabolism > Carbohydrate metabolism
